FMN biosynthesis in alpha proteobacterium IMCC14465

Class: Cofactor biosynthesis. Proteins placed by automatic annotation (unreviewed entries).

Sub-pathway: FMN from riboflavin (ATP route)
Step 1 of 1: riboflavin kinase (EC 2.7.1.26); FAD synthase (EC 2.7.7.2). Genes: IMCC14465_11310 (J9A4N1)
  riboflavin + ATP = FMN + ADP + H(+) [RHEA:14357]
  FMN + ATP + H(+) = FAD + diphosphate [RHEA:17237]
